Fatty acid biosynthesis in Parasedimentitalea marina

Class: Lipid metabolism. Proteins placed by automatic annotation (unreviewed entries).

Member: enoyl-[acyl-carrier-protein] reductase (NADH) (EC 1.3.1.9). Genes: fabI (EBB79_09910, A0A3T0N2D5), EBB79_17035 (A0A3T0N5V5)
  a 2,3-saturated acyl-[ACP] + NAD(+) = a (2E)-enoyl-[ACP] + NADH + H(+) [RHEA:10240]
Member: beta-ketoacyl-[acyl-carrier-protein] synthase III (EC 2.3.1.180). Genes: fabH (EBB79_09405, A0A3T0N233)
  malonyl-[ACP] + acetyl-CoA + H(+) = 3-oxobutanoyl-[ACP] + CO2 + CoA [RHEA:12080]
Member: 3-hydroxyacyl-[acyl-carrier-protein] dehydratase (EC 4.2.1.59). Genes: EBB79_17020 (A0A3T0N5X6)
  a (3R)-hydroxyacyl-[ACP] = a (2E)-enoyl-[ACP] + H2O [RHEA:13097]
Member: 3-oxoacyl-[acyl-carrier-protein] reductase (EC 1.1.1.100). Genes: fabG (EBB79_12265, A0A3T0N3K6)
  a (3R)-hydroxyacyl-[ACP] + NADP(+) = a 3-oxoacyl-[ACP] + NADPH + H(+) [RHEA:17397]
Member: beta-ketoacyl-[acyl-carrier-protein] synthase I (EC 2.3.1.41); beta-ketoacyl-[acyl-carrier-protein] synthase II (EC 2.3.1.179). Genes: fabF (EBB79_12245, A0A3T0N3J6)
  a fatty acyl-[ACP] + malonyl-[ACP] + H(+) = a 3-oxoacyl-[ACP] + holo-[ACP] + CO2 [RHEA:22836]
  (9Z)-hexadecenoyl-[ACP] + malonyl-[ACP] + H(+) = 3-oxo-(11Z)-octadecenoyl-[ACP] + holo-[ACP] + CO2 [RHEA:55040]
Other members. Genes: acpP (EBB79_12260, A0A3T0N3G9), accB (EBB79_07660, A0A3T0N8P8)
